Other glycan degradation - Bacillus wiedmannii
KEGG pathway bwd00511
Organism: Bacillus wiedmannii (Prokaryotes > Bacteria > Bacilli > Bacillus)
Genes are placed on KEGG's reference pathway by orthology. The organism may not use every step.
Class: Metabolism > Glycan biosynthesis and metabolism

Genes:
* CT694_32455: hypothetical protein [K12373; EC 3.2.1.52]
